L-tryptophan biosynthesis in Spizellomyces punctatus DAOM BR117

Class: Amino-acid biosynthesis. Proteins placed by automatic annotation (unreviewed entries).

Sub-pathway: L-tryptophan from chorismate
Step 4 of 5: indole-3-glycerol-phosphate synthase (EC 4.1.1.48); phosphoribosylanthranilate isomerase (EC 5.3.1.24); anthranilate synthase (EC 4.1.3.27). Genes: SPPG_00371 (A0A0L0HUW5)
  1-(2-carboxyphenylamino)-1-deoxy-D-ribulose 5-phosphate + H(+) = (1S,2R)-1-C-(indol-3-yl)glycerol 3-phosphate + CO2 + H2O [RHEA:23476]
  N-(5-phospho-beta-D-ribosyl)anthranilate = 1-(2-carboxyphenylamino)-1-deoxy-D-ribulose 5-phosphate [RHEA:21540]
  chorismate + L-glutamine = anthranilate + pyruvate + L-glutamate + H(+) [RHEA:21732]
Step 5 of 5: tryptophan synthase (EC 4.2.1.20). Genes: SPPG_05282 (A0A0L0HFV6)
  (1S,2R)-1-C-(indol-3-yl)glycerol 3-phosphate + L-serine = D-glyceraldehyde 3-phosphate + L-tryptophan + H2O [RHEA:10532]

Not placed at a step:
Other members. Genes: SPPG_00370 (A0A0L0HU75)
